DNA replication - Gordonia iterans
KEGG pathway git03030
Organism: Gordonia iterans (Prokaryotes > Bacteria > Actinomycetota > Gordonia)
Projected from a reference pathway through KEGG orthologs, so not all of it need apply to this organism.
Class: Genetic Information Processing > Replication and repair

A complex network of interacting proteins and enzymes is required for DNA replication. Generally, DNA replication follows a multistep enzymatic pathway. At the DNA replication fork, a DNA helicase (DnaB or MCM complex) precedes the DNA synthetic machinery and unwinds the duplex parental DNA in cooperation with the SSB or RPA. On the leading strand, replication occurs continuously in a 5 to 3 direction, whereas on the lagging strand, DNA replication occurs discontinuously by synthesis and joining of short Okazaki fragments. In prokaryotes, the leading strand replication apparatus consists of a DNA polymerase (pol III core), a sliding clamp (beta), and a clamp loader (gamma delta complex). The DNA primase (DnaG) is needed to form RNA primers. Normally, during replication of the lagging-strand DNA template, an RNA primer is removed either by an RNase H or by the 5 to 3 exonuclease activity of DNA pol I, and the DNA ligase joins the Okazaki fragments. In eukaryotes, three DNA polymerases (alpha, delta, and epsilon) have been identified. DNA primase forms a permanent complex with DNA polymerase alpha. PCNA and RFC function as a clamp and a clamp loader. FEN 1 and RNase H1 remove the RNA from the Okazaki fragments and DNA ligase I joins the DNA.

Genes:
* C6V83_00025: DNA polymerase III subunit epsilon [K02342; EC 2.7.7.7]
* C6V83_12935: DEDD exnuclease domain-containing protein [K02342; EC 2.7.7.7]
* C6V83_12615: DNA polymerase III subunit alpha [K02337; EC 2.7.7.7]
* C6V83_02665: DNA polymerase III subunit gamma/tau [K02343; EC 2.7.7.7]
* C6V83_00215: DNA polymerase III subunit delta' [K02341; EC 2.7.7.7]
* C6V83_13975: DNA polymerase III subunit delta [K02340; EC 2.7.7.7]
* C6V83_01505: DNA polymerase III subunit beta [K02338; EC 2.7.7.7]
* dnaB (C6V83_01100): replicative DNA helicase [K02314; EC 5.6.2.3]
* C6V83_13550: DNA primase [K02316; EC 2.7.7.101]
* C6V83_01120: single-stranded DNA-binding protein [K03111]
* C6V83_08565: single-stranded DNA-binding protein [K03111]
* C6V83_00965: ribonuclease HI [K03469; EC 3.1.26.4]
* C6V83_08955: ribonuclease HII [K03470; EC 3.1.26.4]
* polA (C6V83_12355): DNA polymerase I [K02335; EC 2.7.7.7]
* C6V83_14370: DNA ligase (NAD(+)) LigA [K01972; EC 6.5.1.2]
